Propanoyl-CoA degradation in Tateyamaria omphalii

Class: Metabolic intermediate metabolism. Proteins placed by automatic annotation (unreviewed entries).

Sub-pathway: succinyl-CoA from propanoyl-CoA
Step 1 of 3: propionyl-CoA carboxylase (EC 6.4.1.3). Genes: BWR18_04220 (A0A1P8MSL8)
  propanoyl-CoA + hydrogencarbonate + ATP = (S)-methylmalonyl-CoA + ADP + phosphate + H(+) [RHEA:23720]
